Lipoprotein biosynthesis (N-acyl transfer) in Mariprofundus ferrooxydans PV-1

Class: Protein modification. Proteins placed by automatic annotation (unreviewed entries).

Member: apolipoprotein N-acyltransferase (EC 2.3.1.269). Genes: lnt (SPV1_12540, Q0EWJ4)
  N-terminal S-1,2-diacyl-sn-glyceryl-L-cysteinyl-[lipoprotein] + a glycerophospholipid = N-acyl-S-1,2-diacyl-sn-glyceryl-L-cysteinyl-[lipoprotein] + a 2-acyl-sn-glycero-3-phospholipid + H(+) [RHEA:48228]
